Pathway: Oxytocin signaling pathway - Petaurus breviceps papuanus (sugar glider)
KEGG pathway pbrv04921
Organism: Petaurus breviceps papuanus (sugar glider) (Eukaryotes > Animals > Mammals > other Metatheria)
The steps and any description are KEGG's general ones. This genome's genes are matched to them by orthology.
Class: Organismal Systems > Endocrine system

Oxytocin (OT) is a nonapeptide synthesized by the magno-cellular neurons located in the supraoptic (SON) and paraventricular (PVN) nuclei of the hypothalamus. It exerts a wide variety of central and peripheral effects. However, its best-known and most well-established roles are stimulation of uterine contractions during parturition and milk release during lactation. Oxytocin also influences cardiovascular regulation and various social behaviors. The actions of OT are all mediated by one type of OT receptor (OTR). This is a transmembrane receptor belonging to the G-protein-coupled receptor superfamily. The main signaling pathway is the Gq/PLC/Ins3 pathway, but the MAPK and the RhoA/Rho kinase pathways are also activated, contributing to increased prostaglandin production and direct contractile effect on myometrial cells. In the cardiovascular system, OTR is associated with the ANP-cGMP and NO-cGMP pathways, which reduce the force and rate of contraction and increase vasodilatation.

## Interactions and regulation (reference wiring, genes placed by orthology)
* MAP2K5 activates MAPK7 by phosphorylation.
* MAPK7 induces expression of PTGS2, MEF2C, CCND1, FOS and CFP.
* OXTR activates 138175163 [GNAQ], GNAS, GNAI3 group (GNAI3, GNAI2, GNAO1, 138175881 [GNAI], 138176031 [GNAI]) and CACNA1C group (CACNA1C, CACNA1D, CACNA1F, CACNA1S, CACNB1, CACNB2, CACNA2D2, CACNA2D3, CACNA2D4, CACNG1, CACNG2, CACNG3, CACNG4, CACNG7, 138168122 [CACNG6]).
* OXTR indirectly activates RHOA/138169606 [RHOA].
* 138175163 [GNAQ] activates NRAS and PLCB4 group (PLCB4, PLCB1, PLCB3, PLCB2, 138164108 [PLCB]).
* 138175163 [GNAQ] inhibits KCNJ2/KCNJ14/138158623 [KCNJ12_18].
* NRAS activates RAF1.
* RAF1 activates MAP2K1/MAP2K2 by phosphorylation.
* MAP2K1/MAP2K2 activates MAPK3/MAPK1 by phosphorylation.
* MAPK3/MAPK1 activates PLA2G4A group (PLA2G4A, PLA2G4C, PLA2G4B, PLA2G4E, PLA2G4D, PLA2G4F) by phosphorylation.
* MAPK3/MAPK1 induces expression of PTGS2, MEF2C, CCND1, FOS and CFP.
* PLA2G4A group activates Arachidonate.
* PLCB4 group activates Diacylglycerol and D-myo-Inositol 1,4,5-trisphosphate.
* D-myo-Inositol 1,4,5-trisphosphate activates ITPR1/ITPR3/138175799 [ITPR2].
* Diacylglycerol activates PRKCA/PRKCB/PRKCG.
* PRKCA/PRKCB/PRKCG activates CD38 and EEF2K.
* PRKCA/PRKCB/PRKCG activates RAF1 by phosphorylation.
* CD38 activates Cyclic ADP-ribose.
* Cyclic ADP-ribose activates TRPM2 and RYR1/RYR2/RYR3.
* EEF2K inhibits EEF2 by phosphorylation.
* RHOA/138169606 [RHOA] activates ROCK1/ROCK2.
* ROCK1/ROCK2 inhibits PPP1CB group (PPP1CB, PPP1CC, PPP1R12A, PPP1R12B) by phosphorylation.
* PPP1CB group activates MYL9 by dephosphorylation.
* GNAI3 group activates KCNJ3 group (KCNJ3, KCNJ6, KCNJ9, KCNJ5).
* GNAI3 group inhibits ADCY1 group (ADCY1, ADCY2, ADCY3, ADCY4, ADCY5, ADCY7, ADCY8, ADCY9).
* GNAI3 group indirectly activates PLCB4 group, PIK3CG/PIK3R5 and SRC.
* ADCY1 group activates 3',5'-Cyclic AMP.
* 3',5'-Cyclic AMP activates PRKACA/PRKACB.
* PIK3CG/PIK3R5 indirectly activates EGFR.
* EGFR indirectly activates MAPK3/MAPK1.
* MAPK3/MAPK1 induces expression of CDKN1A.
* PLCB4 group indirectly activates EGFR.
* SRC indirectly activates EGFR.
* GNAS activates ADCY1 group.
* Calcium cation activates PRKCA/PRKCB/PRKCG and CALM2 group (CALM2, CALML6, CALM1, CALM3, CALML4, 138165891 [CALM], 138169057 [CALM]).
* CALM2 group activates PPP3CB group (PPP3CB, PPP3CC, PPP3CA, PPP3R1), CAMKK2, CAMK1G group (CAMK1G, CAMK1, CAMK1D, CAMK2G, CAMK2B, CAMK2D, CAMK2A, CAMK4, 138175992 [CAMK1]) and MYLK group (MYLK, MYLK2, MYLK3, MYLK4).
* PPP3CB group activates NFATC1 group (NFATC1, NFATC2, NFATC3, NFATC4) by dephosphorylation.
* NFATC1 group induces expression of PTGS2, RGS2 and RCAN1.
* CAMK1G group activates NOS3.
* NOS3 activates Nitric oxide.
* Nitric oxide activates GUCY1A2 group (GUCY1A2, GUCY1A1, GUCY1B1, 138142536 [GUCY1B]).
* GUCY1A2 group activates 3',5'-Cyclic GMP.
* CAMKK2 activates PRKAA1 group (PRKAA1, PRKAB1, PRKAB2, PRKAG3, PRKAG2, PRKAG1, 138164938 [PRKAA], 138165307 [PRKAA]).
* MYLK group activates MYL9 by phosphorylation.
* NPPA activates NPR1/NPR2.
* NPR1/NPR2 activates 3',5'-Cyclic GMP.
* 138164246 [ACTB_G1]/138167851 [ACTB_G1]/138168839 [ACTB_G1] binds MYL9.

## Genes
* MYLK (138143712): (RefSeq) myosin light chain kinase, smooth muscle isoform X1 [K00907; EC 2.7.11.18]
* MYLK2 (138150449): (RefSeq) myosin light chain kinase 2, skeletal\/cardiac muscle [K00907; EC 2.7.11.18]
* MYLK3 (138157095): (RefSeq) myosin light chain kinase 3 [K00907; EC 2.7.11.18]
* MYLK4 (138173566): (RefSeq) myosin light chain kinase family member 4 isoform X1 [K00907; EC 2.7.11.18]
* CD38 (138147151): ADP-ribosyl cyclase 1 [K01242; EC 3.2.2.6, 2.4.99.20]
* CALM2 (138148815): calmodulin [K02183]
* CALML6 (138153900): calmodulin [K02183]
* CALM1 (138159680): calmodulin [K02183]
* CALM3 (138161973): calmodulin [K02183]
* 138165891: calmodulin [K02183]
* 138169057: calmodulin [K02183]
* CALML4 (138169090): calmodulin [K02183]
* PRKCA (138152611): (RefSeq) protein kinase C alpha type isoform X1 [K02677; EC 2.7.11.13]
* EEF2 (138160237): elongation factor 2 [K03234]
* OXTR (138158090): oxytocin receptor [K04229]
* PRKACA (138157385): (RefSeq) cAMP-dependent protein kinase catalytic subunit alpha isoform X1 [K04345; EC 2.7.11.11]
* PRKACB (138166178): (RefSeq) cAMP-dependent protein kinase catalytic subunit beta isoform X1 [K04345; EC 2.7.11.11]
* PPP3CB (138146394): serine/threonine-protein phosphatase 2B catalytic subunit [K04348; EC 3.1.3.16]
* PPP3CC (138152040): serine/threonine-protein phosphatase 2B catalytic subunit [K04348; EC 3.1.3.16]
* PPP3CA (138169197): serine/threonine-protein phosphatase 2B catalytic subunit [K04348; EC 3.1.3.16]
* EGFR (138157940): (RefSeq) epidermal growth factor receptor [K04361; EC 2.7.10.1]
* RAF1 (138158036): (RefSeq) RAF proto-oncogene serine\/threonine-protein kinase [K04366; EC 2.7.11.1]
* MAP2K1 (138169106): (RefSeq) dual specificity mitogen-activated protein kinase kinase 1 isoform X1 [K04368; EC 2.7.12.2]
* MAP2K2 (138160244): (RefSeq) dual specificity mitogen-activated protein kinase kinase 2 isoform X1 [K04369; EC 2.7.12.2]
* MAPK3 (138142603): (RefSeq) mitogen-activated protein kinase 3 isoform X1 [K04371; EC 2.7.11.24]
* MAPK1 (138171419): (RefSeq) mitogen-activated protein kinase 1 [K04371; EC 2.7.11.24]
* CFP (138177134): ETS domain-containing protein Elk-1 [K04375]
* FOS (138164434): proto-oncogene protein c-fos [K04379]
* NFATC1 (138166523): nuclear factor of activated T-cells, cytoplasmic 1 [K04446]
* MEF2C (138158823): MADS-box transcription enhancer factor 2C [K04454]
* MAP2K5 (138168312): (RefSeq) dual specificity mitogen-activated protein kinase kinase 5 [K04463; EC 2.7.12.2]
* MAPK7 (138158890): (RefSeq) mitogen-activated protein kinase 7 isoform X1 [K04464; EC 2.7.11.24]
* CCND1 (138144947): G1/S-specific cyclin-D1 [K04503]
* RHOA (138167109): Ras homolog gene family, member A [K04513]
* 138169606: Ras homolog gene family, member A [K04513]
* ROCK1 (138170431): (RefSeq) rho-associated protein kinase 1 isoform X1 [K04514; EC 2.7.11.39]
* CAMK2G (138146407): (RefSeq) calcium\/calmodulin-dependent protein kinase type II subunit gamma isoform X1 [K04515; EC 2.7.11.17]
* CAMK2B (138148979): (RefSeq) calcium\/calmodulin-dependent protein kinase type II subunit beta [K04515; EC 2.7.11.17]
* CAMK2D (138166947): (RefSeq) calcium\/calmodulin-dependent protein kinase type II subunit delta isoform X1 [K04515; EC 2.7.11.17]
* CAMK2A (138172775): (RefSeq) calcium\/calmodulin-dependent protein kinase type II subunit alpha isoform X1 [K04515; EC 2.7.11.17]
* GNAO1 (138157019): guanine nucleotide-binding protein G(o) subunit alpha [K04534]
* GNAI3 (138162902): guanine nucleotide-binding protein G(i) subunit alpha [K04630]
* GNAI2 (138167068): guanine nucleotide-binding protein G(i) subunit alpha [K04630]
* 138175881: guanine nucleotide-binding protein G(i) subunit alpha [K04630]
* 138176031: guanine nucleotide-binding protein G(i) subunit alpha [K04630]
* GNAS (138149458): guanine nucleotide-binding protein G(s) subunit alpha [K04632]
* 138175163: guanine nucleotide-binding protein G(q) subunit alpha [K04634]
* CACNA1C (138165915): voltage-dependent calcium channel L type alpha-1C [K04850]
* CACNA1D (138158247): voltage-dependent calcium channel L type alpha-1D [K04851]
* CACNA1F (138157433): voltage-dependent calcium channel L type alpha-1F [K04853]
* CACNA1S (138151065): voltage-dependent calcium channel L type alpha-1S [K04857]
* CACNA2D2 (138166904): voltage-dependent calcium channel alpha-2/delta-2 [K04859]
* CACNA2D3 (138158239): voltage-dependent calcium channel alpha-2/delta-3 [K04860]
* CACNA2D4 (138165918): voltage-dependent calcium channel alpha-2/delta-4 [K04861]
* CACNB1 (138150824): voltage-dependent calcium channel beta-1 [K04862]
* CACNB2 (138159924): voltage-dependent calcium channel beta-2 [K04863]
* CACNG1 (138152614): voltage-dependent calcium channel gamma-1 [K04866]
* CACNG2 (138156740): voltage-dependent calcium channel gamma-2 [K04867]
* CACNG3 (138143563): voltage-dependent calcium channel gamma-3 [K04868]
* CACNG4 (138152613): voltage-dependent calcium channel gamma-4 [K04869]
* 138168122: voltage-dependent calcium channel gamma-6 subunit-like [K04871]
* CACNG7 (138173392): voltage-dependent calcium channel gamma-7 [K04872]
* ITPR1 (138158103): inositol 1,4,5-triphosphate receptor type 1 [K04958]
* 138175799: inositol 1,4,5-trisphosphate-gated calcium channel ITPR2 isoform X1 [K04959]
* ITPR3 (138150079): inositol 1,4,5-triphosphate receptor type 3 [K04960]
* RYR1 (138154063): ryanodine receptor 1 [K04961]
* RYR2 (138143257): ryanodine receptor 2 [K04962]
* RYR3 (138168809): ryanodine receptor 3 [K04963]
* TRPM2 (138170796): transient receptor potential cation channel subfamily M member 2 [K04977; EC 3.6.1.13]
* KCNJ2 (138152584): potassium inwardly-rectifying channel subfamily J member 2 [K04996]
* KCNJ3 (138154834): potassium inwardly-rectifying channel subfamily J member 3 [K04997]
* KCNJ5 (138154856): potassium inwardly-rectifying channel subfamily J member 5 [K04999]
* KCNJ6 (138151490): potassium inwardly-rectifying channel subfamily J member 6 [K05000]
* KCNJ9 (138141975): potassium inwardly-rectifying channel subfamily J member 9 [K05002]
* 138158623: potassium inwardly-rectifying channel subfamily J member 12/18 [K05005]
* KCNJ14 (138173385): potassium inwardly-rectifying channel subfamily J member 14 [K05007]
* 138164246: actin, cytoplasmic 2-like [K05692]
* 138167851: LOW QUALITY PROTEIN: actin, cytoplasmic 1-like [K05692]
* 138168839: actin, cytoplasmic 2-like [K05692]
* SRC (138142500): (RefSeq) proto-oncogene tyrosine-protein kinase Src isoform X1 [K05704; EC 2.7.10.2]
* PLCB4 (138144117): phosphatidylinositol phospholipase C, beta [K05858; EC 3.1.4.11]
* PLCB1 (138144134): phosphatidylinositol phospholipase C, beta [K05858; EC 3.1.4.11]
* PLCB3 (138144804): phosphatidylinositol phospholipase C, beta [K05858; EC 3.1.4.11]
* 138164108: phosphatidylinositol phospholipase C, beta [K05858; EC 3.1.4.11]
* PLCB2 (138175384): phosphatidylinositol phospholipase C, beta [K05858; EC 3.1.4.11]
* CAMK4 (138167356): (RefSeq) calcium\/calmodulin-dependent protein kinase type IV [K05869; EC 2.7.11.17]
* PPP3R1 (138146829): serine/threonine-protein phosphatase 2B regulatory subunit [K06268]
* PPP1CB (138149157): serine/threonine-protein phosphatase PP1 catalytic subunit [K06269; EC 3.1.3.16]
* PPP1CC (138156390): serine/threonine-protein phosphatase PP1 catalytic subunit [K06269; EC 3.1.3.16]
* PPP1R12A (138166374): protein phosphatase 1 regulatory subunit 12A [K06270]
* CDKN1A (138150135): cyclin-dependent kinase inhibitor 1A [K06625]
* 138164938: 5'-AMP-activated protein kinase catalytic subunit alpha-2 isoform X1 [K07198; EC 2.7.11.31]
* 138165307: 5'-AMP-activated protein kinase catalytic subunit alpha-2-like [K07198; EC 2.7.11.31]
* PRKAA1 (138167395): (RefSeq) 5'-AMP-activated protein kinase catalytic subunit alpha-1 isoform X1 [K07198; EC 2.7.11.31]
* PRKAB1 (138156276): 5'-AMP-activated protein kinase, regulatory beta subunit [K07199]
* PRKAB2 (138162776): 5'-AMP-activated protein kinase, regulatory beta subunit [K07199]
* PRKAG3 (138151619): 5'-AMP-activated protein kinase, regulatory gamma subunit [K07200]
* PRKAG2 (138158089): 5'-AMP-activated protein kinase, regulatory gamma subunit [K07200]
* PRKAG1 (138164683): 5'-AMP-activated protein kinase, regulatory gamma subunit [K07200]
* CAMKK2 (138156483): (RefSeq) calcium\/calmodulin-dependent protein kinase kinase 2 isoform X1 [K07359; EC 2.7.11.17]
* NRAS (138162824): GTPase NRas [K07828]
* ADCY1 (138166976): adenylate cyclase 1 [K08041; EC 4.6.1.1]
* ADCY2 (138152866): adenylate cyclase 2 [K08042; EC 4.6.1.1]
* ADCY3 (138149093): adenylate cyclase 3 [K08043; EC 4.6.1.1]
* ADCY4 (138168944): adenylate cyclase 4 [K08044; EC 4.6.1.1]
* ADCY5 (138143711): adenylate cyclase 5 [K08045; EC 4.6.1.1]
* ADCY7 (138157069): adenylate cyclase 7 [K08047; EC 4.6.1.1]
* ADCY8 (138156031): adenylate cyclase 8 [K08048; EC 4.6.1.1]
* ADCY9 (138175939): adenylate cyclase 9 [K08049; EC 4.6.1.1]
* EEF2K (138158748): (RefSeq) eukaryotic elongation factor 2 kinase isoform X1 [K08292; EC 2.7.11.20]
* CAMK1G (138151253): (RefSeq) calcium\/calmodulin-dependent protein kinase type 1G isoform X1 [K08794; EC 2.7.11.17]
* CAMK1 (138158077): (RefSeq) calcium\/calmodulin-dependent protein kinase type 1 isoform X1 [K08794; EC 2.7.11.17]
* CAMK1D (138175840): (RefSeq) calcium\/calmodulin-dependent protein kinase type 1D isoform X1 [K08794; EC 2.7.11.17]
* 138175992: calcium\/calmodulin-dependent protein kinase type 1D isoform X1 [K08794; EC 2.7.11.17]
* PTGS2 (138151013): prostaglandin-endoperoxide synthase 2 [K11987; EC 1.14.99.1]
* GUCY1A2 (138155338): guanylate cyclase soluble subunit alpha [K12318; EC 4.6.1.2]
* GUCY1A1 (138175185): guanylate cyclase soluble subunit alpha [K12318; EC 4.6.1.2]
* 138142536: guanylate cyclase soluble subunit beta [K12319; EC 4.6.1.2]
* GUCY1B1 (138175186): guanylate cyclase soluble subunit beta [K12319; EC 4.6.1.2]
* NPR1 (138153804): (RefSeq) atrial natriuretic peptide receptor 1 [K12323; EC 4.6.1.2]
* NPR2 (138162055): (RefSeq) atrial natriuretic peptide receptor 2 isoform X1 [K12324; EC 4.6.1.2]
* PPP1R12B (138151095): protein phosphatase 1 regulatory subunit 12B [K12329]
* NPPA (138154319): natriuretic peptide A [K12334]
* MYL9 (138153557): myosin regulatory light chain 9 [K12755]
* NOS3 (138157925): nitric-oxide synthase, endothelial [K13242; EC 1.14.13.39]
* PLA2G4A (138151014): cytosolic phospholipase A2 [K16342; EC 3.1.1.4]
* PLA2G4C (138173316): cytosolic phospholipase A2 [K16342; EC 3.1.1.4]
* PLA2G4B (138175426): cytosolic phospholipase A2 [K16342; EC 3.1.1.4]
* PLA2G4E (138175432): cytosolic phospholipase A2 [K16342; EC 3.1.1.4]
* PLA2G4D (138175433): cytosolic phospholipase A2 [K16342; EC 3.1.1.4]
* PLA2G4F (138175434): cytosolic phospholipase A2 [K16342; EC 3.1.1.4]
* NFATC2 (138149422): nuclear factor of activated T-cells, cytoplasmic 2 [K17332]
* NFATC3 (138159386): nuclear factor of activated T-cells, cytoplasmic 3 [K17333]
* NFATC4 (138168945): nuclear factor of activated T-cells, cytoplasmic 4 [K17334]
* ROCK2 (138146817): (RefSeq) rho-associated protein kinase 2 isoform X1 [K17388; EC 2.7.11.39]
* RCAN1 (138151466): calcipressin-1 [K17901]
* RGS2 (138151023): regulator of G-protein signaling 2 [K18154]
* PRKCB (138175800): (RefSeq) protein kinase C beta type isoform X1 [K19662; EC 2.7.11.13]
* PRKCG (138173391): (RefSeq) protein kinase C gamma type [K19663; EC 2.7.11.13]
* PIK3CG (138176242): phosphatidylinositol-4,5-bisphosphate 3-kinase catalytic subunit gamma [K21289; EC 2.7.1.153]
* PIK3R5 (138149894): phosphoinositide-3-kinase regulatory subunit 5/6 [K21290]
